Organism: Musa acuminata
Source: PlantRegMap (part 4 of 10)
Method: promoter scan with the factor's binding motif, no further support

Genes with the motif in their promoter, continued:
GSMUA_Achr3G09500_001, GSMUA_Achr3G09512_001, GSMUA_Achr3G09520_001, GSMUA_Achr3G09610_001, GSMUA_Achr3G09660_001, GSMUA_Achr3G09700_001, GSMUA_Achr3G09850_001, GSMUA_Achr3G09860_001, GSMUA_Achr3G09870_001, GSMUA_Achr3G09940_001, GSMUA_Achr3G10020_001, GSMUA_Achr3G10060_001, GSMUA_Achr3G10070_001, GSMUA_Achr3G10100_001, GSMUA_Achr3G10270_001, GSMUA_Achr3G10290_001, GSMUA_Achr3G10320_001, GSMUA_Achr3G10360_001, GSMUA_Achr3G10380_001, GSMUA_Achr3G10390_001, GSMUA_Achr3G10400_001, GSMUA_Achr3G10420_001, GSMUA_Achr3G10470_001, GSMUA_Achr3G10510_001, GSMUA_Achr3G10530_001,
GSMUA_Achr3G10550_001, GSMUA_Achr3G10670_001, GSMUA_Achr3G10680_001, GSMUA_Achr3G10760_001, GSMUA_Achr3G10820_001, GSMUA_Achr3G10830_001, GSMUA_Achr3G10850_001, GSMUA_Achr3G10890_001, GSMUA_Achr3G10900_001, GSMUA_Achr3G10930_001, GSMUA_Achr3G11050_001, GSMUA_Achr3G11060_001, GSMUA_Achr3G11090_001, GSMUA_Achr3G11110_001, GSMUA_Achr3G11120_001, GSMUA_Achr3G11220_001, GSMUA_Achr3G11240_001, GSMUA_Achr3G11270_001, GSMUA_Achr3G11280_001, GSMUA_Achr3G11300_001, GSMUA_Achr3G11320_001, GSMUA_Achr3G11380_001, GSMUA_Achr3G11400_001, GSMUA_Achr3G11410_001, GSMUA_Achr3G11420_001,
GSMUA_Achr3G11460_001, GSMUA_Achr3G11490_001, GSMUA_Achr3G11590_001, GSMUA_Achr3G11690_001, GSMUA_Achr3G11700_001, GSMUA_Achr3G11770_001, GSMUA_Achr3G11780_001, GSMUA_Achr3G11810_001, GSMUA_Achr3G11870_001, GSMUA_Achr3G11900_001, GSMUA_Achr3G11910_001, GSMUA_Achr3G11930_001, GSMUA_Achr3G11950_001, GSMUA_Achr3G11980_001, GSMUA_Achr3G11990_001, GSMUA_Achr3G12040_001, GSMUA_Achr3G12110_001, GSMUA_Achr3G12170_001, GSMUA_Achr3G12190_001, GSMUA_Achr3G12230_001, GSMUA_Achr3G12300_001, GSMUA_Achr3G12320_001, GSMUA_Achr3G12350_001, GSMUA_Achr3G12370_001, GSMUA_Achr3G12380_001,
GSMUA_Achr3G12410_001, GSMUA_Achr3G12430_001, GSMUA_Achr3G12450_001, GSMUA_Achr3G12482_001, GSMUA_Achr3G12490_001, GSMUA_Achr3G12500_001, GSMUA_Achr3G12550_001, GSMUA_Achr3G12660_001, GSMUA_Achr3G12690_001, GSMUA_Achr3G12710_001, GSMUA_Achr3G12720_001, GSMUA_Achr3G12740_001, GSMUA_Achr3G12760_001, GSMUA_Achr3G12820_001, GSMUA_Achr3G12850_001, GSMUA_Achr3G12860_001, GSMUA_Achr3G12880_001, GSMUA_Achr3G12990_001, GSMUA_Achr3G13030_001, GSMUA_Achr3G13050_001, GSMUA_Achr3G13060_001, GSMUA_Achr3G13070_001, GSMUA_Achr3G13110_001, GSMUA_Achr3G13140_001, GSMUA_Achr3G13160_001,
GSMUA_Achr3G13190_001, GSMUA_Achr3G13210_001, GSMUA_Achr3G13212_001, GSMUA_Achr3G13213_001, GSMUA_Achr3G13250_001, GSMUA_Achr3G13260_001, GSMUA_Achr3G13290_001, GSMUA_Achr3G13320_001, GSMUA_Achr3G13360_001, GSMUA_Achr3G13370_001, GSMUA_Achr3G13380_001, GSMUA_Achr3G13390_001, GSMUA_Achr3G13400_001, GSMUA_Achr3G13410_001, GSMUA_Achr3G13430_001, GSMUA_Achr3G13690_001, GSMUA_Achr3G13730_001, GSMUA_Achr3G13780_001, GSMUA_Achr3G13790_001, GSMUA_Achr3G13800_001, GSMUA_Achr3G13820_001, GSMUA_Achr3G13840_001, GSMUA_Achr3G13900_001, GSMUA_Achr3G13910_001, GSMUA_Achr3G13960_001,
GSMUA_Achr3G13980_001, GSMUA_Achr3G13990_001, GSMUA_Achr3G14020_001, GSMUA_Achr3G14030_001, GSMUA_Achr3G14040_001, GSMUA_Achr3G14050_001, GSMUA_Achr3G14110_001, GSMUA_Achr3G14150_001, GSMUA_Achr3G14180_001, GSMUA_Achr3G14190_001, GSMUA_Achr3G14250_001, GSMUA_Achr3G14350_001, GSMUA_Achr3G14370_001, GSMUA_Achr3G14410_001, GSMUA_Achr3G14470_001, GSMUA_Achr3G14480_001, GSMUA_Achr3G14490_001, GSMUA_Achr3G14550_001, GSMUA_Achr3G14560_001, GSMUA_Achr3G14570_001, GSMUA_Achr3G14580_001, GSMUA_Achr3G14600_001, GSMUA_Achr3G14630_001, GSMUA_Achr3G14640_001, GSMUA_Achr3G14650_001,
GSMUA_Achr3G14680_001, GSMUA_Achr3G14730_001, GSMUA_Achr3G14740_001, GSMUA_Achr3G14750_001, GSMUA_Achr3G14810_001, GSMUA_Achr3G14840_001, GSMUA_Achr3G14970_001, GSMUA_Achr3G15020_001, GSMUA_Achr3G15060_001, GSMUA_Achr3G15080_001, GSMUA_Achr3G15122_001, GSMUA_Achr3G15140_001, GSMUA_Achr3G15150_001, GSMUA_Achr3G15190_001, GSMUA_Achr3G15200_001, GSMUA_Achr3G15330_001, GSMUA_Achr3G15350_001, GSMUA_Achr3G15400_001, GSMUA_Achr3G15410_001, GSMUA_Achr3G15420_001, GSMUA_Achr3G15430_001, GSMUA_Achr3G15440_001, GSMUA_Achr3G15450_001, GSMUA_Achr3G15480_001, GSMUA_Achr3G15500_001,
GSMUA_Achr3G15520_001, GSMUA_Achr3G15550_001, GSMUA_Achr3G15560_001, GSMUA_Achr3G15630_001, GSMUA_Achr3G15680_001, GSMUA_Achr3G15690_001, GSMUA_Achr3G15700_001, GSMUA_Achr3G15710_001, GSMUA_Achr3G15740_001, GSMUA_Achr3G15930_001, GSMUA_Achr3G15940_001, GSMUA_Achr3G15960_001, GSMUA_Achr3G16050_001, GSMUA_Achr3G16062_001, GSMUA_Achr3G16073_001, GSMUA_Achr3G16120_001, GSMUA_Achr3G16140_001, GSMUA_Achr3G16160_001, GSMUA_Achr3G16170_001, GSMUA_Achr3G16180_001, GSMUA_Achr3G16210_001, GSMUA_Achr3G16240_001, GSMUA_Achr3G16250_001, GSMUA_Achr3G16260_001, GSMUA_Achr3G16280_001,
GSMUA_Achr3G16360_001, GSMUA_Achr3G16390_001, GSMUA_Achr3G16420_001, GSMUA_Achr3G16480_001, GSMUA_Achr3G16490_001, GSMUA_Achr3G16610_001, GSMUA_Achr3G16620_001, GSMUA_Achr3G16640_001, GSMUA_Achr3G16700_001, GSMUA_Achr3G16730_001, GSMUA_Achr3G16750_001, GSMUA_Achr3G16780_001, GSMUA_Achr3G16790_001, GSMUA_Achr3G16800_001, GSMUA_Achr3G16850_001, GSMUA_Achr3G16860_001, GSMUA_Achr3G16870_001, GSMUA_Achr3G16910_001, GSMUA_Achr3G16950_001, GSMUA_Achr3G16960_001, GSMUA_Achr3G16970_001, GSMUA_Achr3G16980_001, GSMUA_Achr3G17050_001, GSMUA_Achr3G17060_001, GSMUA_Achr3G17070_001,
GSMUA_Achr3G17090_001, GSMUA_Achr3G17100_001, GSMUA_Achr3G17110_001, GSMUA_Achr3G17130_001, GSMUA_Achr3G17150_001, GSMUA_Achr3G17160_001, GSMUA_Achr3G17170_001, GSMUA_Achr3G17230_001, GSMUA_Achr3G17250_001, GSMUA_Achr3G17290_001, GSMUA_Achr3G17310_001, GSMUA_Achr3G17340_001, GSMUA_Achr3G17350_001, GSMUA_Achr3G17400_001, GSMUA_Achr3G17440_001, GSMUA_Achr3G17570_001, GSMUA_Achr3G17592_001, GSMUA_Achr3G17620_001, GSMUA_Achr3G17640_001, GSMUA_Achr3G17660_001, GSMUA_Achr3G17670_001, GSMUA_Achr3G17680_001, GSMUA_Achr3G17720_001, GSMUA_Achr3G17730_001, GSMUA_Achr3G17750_001,
GSMUA_Achr3G17770_001, GSMUA_Achr3G17780_001, GSMUA_Achr3G17820_001, GSMUA_Achr3G17950_001, GSMUA_Achr3G17980_001, GSMUA_Achr3G17990_001, GSMUA_Achr3G18010_001, GSMUA_Achr3G18040_001, GSMUA_Achr3G18110_001, GSMUA_Achr3G18130_001, GSMUA_Achr3G18140_001, GSMUA_Achr3G18160_001, GSMUA_Achr3G18170_001, GSMUA_Achr3G18190_001, GSMUA_Achr3G18210_001, GSMUA_Achr3G18220_001, GSMUA_Achr3G18260_001, GSMUA_Achr3G18272_001, GSMUA_Achr3G18290_001, GSMUA_Achr3G18320_001, GSMUA_Achr3G18420_001, GSMUA_Achr3G18450_001, GSMUA_Achr3G18460_001, GSMUA_Achr3G18470_001, GSMUA_Achr3G18500_001,
GSMUA_Achr3G18520_001, GSMUA_Achr3G18570_001, GSMUA_Achr3G18590_001, GSMUA_Achr3G18610_001, GSMUA_Achr3G18650_001, GSMUA_Achr3G18670_001, GSMUA_Achr3G18690_001, GSMUA_Achr3G18700_001, GSMUA_Achr3G18710_001, GSMUA_Achr3G18740_001, GSMUA_Achr3G18830_001, GSMUA_Achr3G18840_001, GSMUA_Achr3G18860_001, GSMUA_Achr3G18870_001, GSMUA_Achr3G18910_001, GSMUA_Achr3G18930_001, GSMUA_Achr3G18940_001, GSMUA_Achr3G18970_001, GSMUA_Achr3G18980_001, GSMUA_Achr3G19040_001, GSMUA_Achr3G19050_001, GSMUA_Achr3G19070_001, GSMUA_Achr3G19100_001, GSMUA_Achr3G19140_001, GSMUA_Achr3G19150_001,
GSMUA_Achr3G19220_001, GSMUA_Achr3G19260_001, GSMUA_Achr3G19270_001, GSMUA_Achr3G19290_001, GSMUA_Achr3G19300_001, GSMUA_Achr3G19350_001, GSMUA_Achr3G19410_001, GSMUA_Achr3G19420_001, GSMUA_Achr3G19480_001, GSMUA_Achr3G19490_001, GSMUA_Achr3G19510_001, GSMUA_Achr3G19530_001, GSMUA_Achr3G19540_001, GSMUA_Achr3G19620_001, GSMUA_Achr3G19640_001, GSMUA_Achr3G19650_001, GSMUA_Achr3G19670_001, GSMUA_Achr3G19680_001, GSMUA_Achr3G19700_001, GSMUA_Achr3G19730_001, GSMUA_Achr3G19760_001, GSMUA_Achr3G19770_001, GSMUA_Achr3G19800_001, GSMUA_Achr3G19810_001, GSMUA_Achr3G19830_001,
GSMUA_Achr3G19850_001, GSMUA_Achr3G19920_001, GSMUA_Achr3G19940_001, GSMUA_Achr3G19950_001, GSMUA_Achr3G20010_001, GSMUA_Achr3G20030_001, GSMUA_Achr3G20070_001, GSMUA_Achr3G20120_001, GSMUA_Achr3G20200_001, GSMUA_Achr3G20220_001, GSMUA_Achr3G20270_001, GSMUA_Achr3G20300_001, GSMUA_Achr3G20310_001, GSMUA_Achr3G20320_001, GSMUA_Achr3G20380_001, GSMUA_Achr3G20390_001, GSMUA_Achr3G20450_001, GSMUA_Achr3G20460_001, GSMUA_Achr3G20500_001, GSMUA_Achr3G20510_001, GSMUA_Achr3G20630_001, GSMUA_Achr3G20680_001, GSMUA_Achr3G20690_001, GSMUA_Achr3G20720_001, GSMUA_Achr3G20730_001,
GSMUA_Achr3G20740_001, GSMUA_Achr3G20770_001, GSMUA_Achr3G20790_001, GSMUA_Achr3G20830_001, GSMUA_Achr3G20870_001, GSMUA_Achr3G20880_001, GSMUA_Achr3G20920_001, GSMUA_Achr3G20930_001, GSMUA_Achr3G20960_001, GSMUA_Achr3G20980_001, GSMUA_Achr3G21022_001, GSMUA_Achr3G21040_001, GSMUA_Achr3G21050_001, GSMUA_Achr3G21070_001, GSMUA_Achr3G21080_001, GSMUA_Achr3G21100_001, GSMUA_Achr3G21120_001, GSMUA_Achr3G21130_001, GSMUA_Achr3G21140_001, GSMUA_Achr3G21160_001, GSMUA_Achr3G21180_001, GSMUA_Achr3G21190_001, GSMUA_Achr3G21200_001, GSMUA_Achr3G21210_001, GSMUA_Achr3G21250_001,
GSMUA_Achr3G21310_001, GSMUA_Achr3G21330_001, GSMUA_Achr3G21380_001, GSMUA_Achr3G21430_001, GSMUA_Achr3G21440_001, GSMUA_Achr3G21450_001, GSMUA_Achr3G21460_001, GSMUA_Achr3G21540_001, GSMUA_Achr3G21550_001, GSMUA_Achr3G21590_001, GSMUA_Achr3G21620_001, GSMUA_Achr3G21650_001, GSMUA_Achr3G21680_001, GSMUA_Achr3G21690_001, GSMUA_Achr3G21730_001, GSMUA_Achr3G21740_001, GSMUA_Achr3G21780_001, GSMUA_Achr3G21830_001, GSMUA_Achr3G21840_001, GSMUA_Achr3G21850_001, GSMUA_Achr3G21880_001, GSMUA_Achr3G21900_001, GSMUA_Achr3G21970_001, GSMUA_Achr3G21990_001, GSMUA_Achr3G22000_001,
GSMUA_Achr3G22040_001, GSMUA_Achr3G22070_001, GSMUA_Achr3G22080_001, GSMUA_Achr3G22090_001, GSMUA_Achr3G22120_001, GSMUA_Achr3G22140_001, GSMUA_Achr3G22160_001, GSMUA_Achr3G22170_001, GSMUA_Achr3G22190_001, GSMUA_Achr3G22200_001, GSMUA_Achr3G22390_001, GSMUA_Achr3G22450_001, GSMUA_Achr3G22460_001, GSMUA_Achr3G22470_001, GSMUA_Achr3G22570_001, GSMUA_Achr3G22580_001, GSMUA_Achr3G22610_001, GSMUA_Achr3G22620_001, GSMUA_Achr3G22630_001, GSMUA_Achr3G22650_001, GSMUA_Achr3G22660_001, GSMUA_Achr3G22700_001, GSMUA_Achr3G22720_001, GSMUA_Achr3G22730_001, GSMUA_Achr3G22740_001,
GSMUA_Achr3G22790_001, GSMUA_Achr3G22830_001, GSMUA_Achr3G22890_001, GSMUA_Achr3G22940_001, GSMUA_Achr3G22970_001, GSMUA_Achr3G22990_001, GSMUA_Achr3G23000_001, GSMUA_Achr3G23070_001, GSMUA_Achr3G23090_001, GSMUA_Achr3G23120_001, GSMUA_Achr3G23130_001, GSMUA_Achr3G23140_001, GSMUA_Achr3G23160_001, GSMUA_Achr3G23170_001, GSMUA_Achr3G23220_001, GSMUA_Achr3G23260_001, GSMUA_Achr3G23270_001, GSMUA_Achr3G23290_001, GSMUA_Achr3G23360_001, GSMUA_Achr3G23380_001, GSMUA_Achr3G23430_001, GSMUA_Achr3G23490_001, GSMUA_Achr3G23520_001, GSMUA_Achr3G23550_001, GSMUA_Achr3G23560_001,
GSMUA_Achr3G23580_001, GSMUA_Achr3G23610_001, GSMUA_Achr3G23620_001, GSMUA_Achr3G23630_001, GSMUA_Achr3G23640_001, GSMUA_Achr3G23680_001, GSMUA_Achr3G23710_001, GSMUA_Achr3G23780_001, GSMUA_Achr3G23790_001, GSMUA_Achr3G23860_001, GSMUA_Achr3G23870_001, GSMUA_Achr3G23880_001, GSMUA_Achr3G23940_001, GSMUA_Achr3G23990_001, GSMUA_Achr3G24010_001, GSMUA_Achr3G24030_001, GSMUA_Achr3G24060_001, GSMUA_Achr3G24100_001, GSMUA_Achr3G24110_001, GSMUA_Achr3G24120_001, GSMUA_Achr3G24130_001, GSMUA_Achr3G24140_001, GSMUA_Achr3G24170_001, GSMUA_Achr3G24180_001, GSMUA_Achr3G24210_001,
GSMUA_Achr3G24250_001, GSMUA_Achr3G24300_001, GSMUA_Achr3G24330_001, GSMUA_Achr3G24340_001, GSMUA_Achr3G24430_001, GSMUA_Achr3G24490_001, GSMUA_Achr3G24510_001, GSMUA_Achr3G24530_001, GSMUA_Achr3G24550_001, GSMUA_Achr3G24560_001, GSMUA_Achr3G24590_001, GSMUA_Achr3G24610_001, GSMUA_Achr3G24630_001, GSMUA_Achr3G24660_001, GSMUA_Achr3G24670_001, GSMUA_Achr3G24680_001, GSMUA_Achr3G24690_001, GSMUA_Achr3G24700_001, GSMUA_Achr3G24720_001, GSMUA_Achr3G24760_001, GSMUA_Achr3G24820_001, GSMUA_Achr3G24840_001, GSMUA_Achr3G24850_001, GSMUA_Achr3G24930_001, GSMUA_Achr3G24950_001,
GSMUA_Achr3G25040_001, GSMUA_Achr3G25060_001, GSMUA_Achr3G25090_001, GSMUA_Achr3G25130_001, GSMUA_Achr3G25140_001, GSMUA_Achr3G25160_001, GSMUA_Achr3G25170_001, GSMUA_Achr3G25180_001, GSMUA_Achr3G25190_001, GSMUA_Achr3G25200_001, GSMUA_Achr3G25210_001, GSMUA_Achr3G25280_001, GSMUA_Achr3G25290_001, GSMUA_Achr3G25300_001, GSMUA_Achr3G25320_001, GSMUA_Achr3G25330_001, GSMUA_Achr3G25360_001, GSMUA_Achr3G25390_001, GSMUA_Achr3G25392_001, GSMUA_Achr3G25410_001, GSMUA_Achr3G25450_001, GSMUA_Achr3G25550_001, GSMUA_Achr3G25630_001, GSMUA_Achr3G25640_001, GSMUA_Achr3G25660_001,
GSMUA_Achr3G25680_001, GSMUA_Achr3G25712_001, GSMUA_Achr3G25750_001, GSMUA_Achr3G25770_001, GSMUA_Achr3G25780_001, GSMUA_Achr3G25800_001, GSMUA_Achr3G25810_001, GSMUA_Achr3G25830_001, GSMUA_Achr3G25850_001, GSMUA_Achr3G25870_001, GSMUA_Achr3G25890_001, GSMUA_Achr3G25910_001, GSMUA_Achr3G25920_001, GSMUA_Achr3G25930_001, GSMUA_Achr3G25960_001, GSMUA_Achr3G25980_001, GSMUA_Achr3G26000_001, GSMUA_Achr3G26060_001, GSMUA_Achr3G26080_001, GSMUA_Achr3G26090_001, GSMUA_Achr3G26100_001, GSMUA_Achr3G26130_001, GSMUA_Achr3G26150_001, GSMUA_Achr3G26170_001, GSMUA_Achr3G26180_001,
GSMUA_Achr3G26200_001, GSMUA_Achr3G26210_001, GSMUA_Achr3G26250_001, GSMUA_Achr3G26290_001, GSMUA_Achr3G26330_001, GSMUA_Achr3G26440_001, GSMUA_Achr3G26450_001, GSMUA_Achr3G26460_001, GSMUA_Achr3G26470_001, GSMUA_Achr3G26480_001, GSMUA_Achr3G26540_001, GSMUA_Achr3G26570_001, GSMUA_Achr3G26580_001, GSMUA_Achr3G26590_001, GSMUA_Achr3G26600_001, GSMUA_Achr3G26650_001, GSMUA_Achr3G26660_001, GSMUA_Achr3G26670_001, GSMUA_Achr3G26680_001, GSMUA_Achr3G26700_001, GSMUA_Achr3G26710_001, GSMUA_Achr3G26730_001, GSMUA_Achr3G26790_001, GSMUA_Achr3G26800_001, GSMUA_Achr3G26860_001,
GSMUA_Achr3G26880_001, GSMUA_Achr3G26890_001, GSMUA_Achr3G26900_001, GSMUA_Achr3G26910_001, GSMUA_Achr3G26960_001, GSMUA_Achr3G26970_001, GSMUA_Achr3G27030_001, GSMUA_Achr3G27100_001, GSMUA_Achr3G27130_001, GSMUA_Achr3G27150_001, GSMUA_Achr3G27170_001, GSMUA_Achr3G27180_001, GSMUA_Achr3G27190_001, GSMUA_Achr3G27210_001, GSMUA_Achr3G27220_001, GSMUA_Achr3G27250_001, GSMUA_Achr3G27280_001, GSMUA_Achr3G27290_001, GSMUA_Achr3G27300_001, GSMUA_Achr3G27310_001, GSMUA_Achr3G27360_001, GSMUA_Achr3G27390_001, GSMUA_Achr3G27400_001, GSMUA_Achr3G27430_001, GSMUA_Achr3G27470_001,
GSMUA_Achr3G27520_001, GSMUA_Achr3G27530_001, GSMUA_Achr3G27580_001, GSMUA_Achr3G27620_001, GSMUA_Achr3G27640_001, GSMUA_Achr3G27660_001, GSMUA_Achr3G27710_001, GSMUA_Achr3G27720_001, GSMUA_Achr3G27730_001, GSMUA_Achr3G27760_001, GSMUA_Achr3G27840_001, GSMUA_Achr3G27880_001, GSMUA_Achr3G27910_001, GSMUA_Achr3G27950_001, GSMUA_Achr3G27970_001, GSMUA_Achr3G28010_001, GSMUA_Achr3G28030_001, GSMUA_Achr3G28050_001, GSMUA_Achr3G28070_001, GSMUA_Achr3G28080_001, GSMUA_Achr3G28090_001, GSMUA_Achr3G28150_001, GSMUA_Achr3G28200_001, GSMUA_Achr3G28210_001, GSMUA_Achr3G28220_001,
GSMUA_Achr3G28240_001, GSMUA_Achr3G28250_001, GSMUA_Achr3G28280_001, GSMUA_Achr3G28290_001, GSMUA_Achr3G28300_001, GSMUA_Achr3G28310_001, GSMUA_Achr3G28340_001, GSMUA_Achr3G28360_001, GSMUA_Achr3G28370_001, GSMUA_Achr3G28400_001, GSMUA_Achr3G28410_001, GSMUA_Achr3G28430_001, GSMUA_Achr3G28470_001, GSMUA_Achr3G28500_001, GSMUA_Achr3G28510_001, GSMUA_Achr3G28810_001, GSMUA_Achr3G28860_001, GSMUA_Achr3G28910_001, GSMUA_Achr3G28940_001, GSMUA_Achr3G28970_001, GSMUA_Achr3G29032_001, GSMUA_Achr3G29060_001, GSMUA_Achr3G29070_001, GSMUA_Achr3G29120_001, GSMUA_Achr3G29220_001,
GSMUA_Achr3G29260_001, GSMUA_Achr3G29340_001, GSMUA_Achr3G29390_001, GSMUA_Achr3G29400_001, GSMUA_Achr3G29430_001, GSMUA_Achr3G29480_001, GSMUA_Achr3G29540_001, GSMUA_Achr3G29550_001, GSMUA_Achr3G29560_001, GSMUA_Achr3G29620_001, GSMUA_Achr3G29710_001, GSMUA_Achr3G29740_001, GSMUA_Achr3G29750_001, GSMUA_Achr3G29780_001, GSMUA_Achr3G29790_001, GSMUA_Achr3G29850_001, GSMUA_Achr3G29890_001, GSMUA_Achr3G29900_001, GSMUA_Achr3G29910_001, GSMUA_Achr3G29940_001, GSMUA_Achr3G29960_001, GSMUA_Achr3G29970_001, GSMUA_Achr3G29980_001, GSMUA_Achr3G29990_001, GSMUA_Achr3G30030_001,
GSMUA_Achr3G30040_001, GSMUA_Achr3G30070_001, GSMUA_Achr3G30080_001, GSMUA_Achr3G30090_001, GSMUA_Achr3G30130_001, GSMUA_Achr3G30170_001, GSMUA_Achr3G30200_001, GSMUA_Achr3G30210_001, GSMUA_Achr3G30220_001, GSMUA_Achr3G30250_001, GSMUA_Achr3G30260_001, GSMUA_Achr3G30300_001, GSMUA_Achr3G30310_001, GSMUA_Achr3G30370_001, GSMUA_Achr3G30380_001, GSMUA_Achr3G30430_001, GSMUA_Achr3G30440_001, GSMUA_Achr3G30460_001, GSMUA_Achr3G30470_001, GSMUA_Achr3G30520_001, GSMUA_Achr3G30620_001, GSMUA_Achr3G30630_001, GSMUA_Achr3G30640_001, GSMUA_Achr3G30680_001, GSMUA_Achr3G30700_001,
GSMUA_Achr3G30710_001, GSMUA_Achr3G30750_001, GSMUA_Achr3G30800_001, GSMUA_Achr3G30840_001, GSMUA_Achr3G30870_001, GSMUA_Achr3G30930_001, GSMUA_Achr3G30950_001, GSMUA_Achr3G30960_001, GSMUA_Achr3G30970_001, GSMUA_Achr3G30980_001, GSMUA_Achr3G30982_001, GSMUA_Achr3G31010_001, GSMUA_Achr3G31020_001, GSMUA_Achr3G31070_001, GSMUA_Achr3G31090_001, GSMUA_Achr3G31110_001, GSMUA_Achr3G31210_001, GSMUA_Achr3G31340_001, GSMUA_Achr3G31350_001, GSMUA_Achr3G31360_001, GSMUA_Achr3G31390_001, GSMUA_Achr3G31400_001, GSMUA_Achr3G31410_001, GSMUA_Achr3G31420_001, GSMUA_Achr3G31510_001,
GSMUA_Achr3G31540_001, GSMUA_Achr3G31560_001, GSMUA_Achr3G31590_001, GSMUA_Achr3G31630_001, GSMUA_Achr3G31640_001, GSMUA_Achr3G31690_001, GSMUA_Achr3G31710_001, GSMUA_Achr3G31720_001, GSMUA_Achr3G31800_001, GSMUA_Achr3G31840_001, GSMUA_Achr3G31880_001, GSMUA_Achr3G31930_001, GSMUA_Achr3G31960_001, GSMUA_Achr3G31980_001, GSMUA_Achr3G32000_001, GSMUA_Achr3G32040_001, GSMUA_Achr3G32100_001, GSMUA_Achr3G32110_001, GSMUA_Achr3G32120_001, GSMUA_Achr3G32130_001, GSMUA_Achr3G32140_001, GSMUA_Achr3G32180_001, GSMUA_Achr3G32190_001, GSMUA_Achr3G32210_001, GSMUA_Achr3G32220_001,
GSMUA_Achr3G32260_001, GSMUA_Achr3G32320_001, GSMUA_Achr3G32330_001, GSMUA_Achr3G32350_001, GSMUA_Achr3G32360_001, GSMUA_Achr3G32400_001, GSMUA_Achr3G32410_001, GSMUA_Achr3G32450_001, GSMUA_Achr3G32520_001, GSMUA_Achr4G00010_001, GSMUA_Achr4G00060_001, GSMUA_Achr4G00070_001, GSMUA_Achr4G00150_001, GSMUA_Achr4G00200_001, GSMUA_Achr4G00210_001, GSMUA_Achr4G00220_001, GSMUA_Achr4G00240_001, GSMUA_Achr4G00270_001, GSMUA_Achr4G00280_001, GSMUA_Achr4G00290_001, GSMUA_Achr4G00320_001, GSMUA_Achr4G00360_001, GSMUA_Achr4G00370_001, GSMUA_Achr4G00410_001, GSMUA_Achr4G00460_001,
GSMUA_Achr4G00480_001, GSMUA_Achr4G00500_001, GSMUA_Achr4G00530_001, GSMUA_Achr4G00540_001, GSMUA_Achr4G00560_001, GSMUA_Achr4G00610_001, GSMUA_Achr4G00630_001, GSMUA_Achr4G00690_001, GSMUA_Achr4G00720_001, GSMUA_Achr4G00730_001, GSMUA_Achr4G00740_001, GSMUA_Achr4G00750_001, GSMUA_Achr4G00780_001, GSMUA_Achr4G00790_001, GSMUA_Achr4G00800_001, GSMUA_Achr4G00810_001, GSMUA_Achr4G00870_001, GSMUA_Achr4G00900_001, GSMUA_Achr4G00940_001, GSMUA_Achr4G01040_001, GSMUA_Achr4G01050_001, GSMUA_Achr4G01080_001, GSMUA_Achr4G01090_001, GSMUA_Achr4G01120_001, GSMUA_Achr4G01130_001,
GSMUA_Achr4G01150_001, GSMUA_Achr4G01160_001, GSMUA_Achr4G01200_001, GSMUA_Achr4G01210_001, GSMUA_Achr4G01250_001, GSMUA_Achr4G01260_001, GSMUA_Achr4G01270_001, GSMUA_Achr4G01310_001, GSMUA_Achr4G01330_001, GSMUA_Achr4G01340_001, GSMUA_Achr4G01350_001, GSMUA_Achr4G01360_001, GSMUA_Achr4G01370_001, GSMUA_Achr4G01380_001, GSMUA_Achr4G01390_001, GSMUA_Achr4G01430_001, GSMUA_Achr4G01460_001, GSMUA_Achr4G01470_001, GSMUA_Achr4G01540_001, GSMUA_Achr4G01550_001, GSMUA_Achr4G01560_001, GSMUA_Achr4G01580_001, GSMUA_Achr4G01620_001, GSMUA_Achr4G01680_001, GSMUA_Achr4G01780_001,
GSMUA_Achr4G01790_001, GSMUA_Achr4G01830_001, GSMUA_Achr4G01900_001, GSMUA_Achr4G01920_001, GSMUA_Achr4G01930_001, GSMUA_Achr4G01950_001, GSMUA_Achr4G02030_001, GSMUA_Achr4G02040_001, GSMUA_Achr4G02100_001, GSMUA_Achr4G02110_001, GSMUA_Achr4G02130_001, GSMUA_Achr4G02150_001, GSMUA_Achr4G02160_001, GSMUA_Achr4G02250_001, GSMUA_Achr4G02270_001, GSMUA_Achr4G02340_001, GSMUA_Achr4G02390_001, GSMUA_Achr4G02460_001, GSMUA_Achr4G02470_001, GSMUA_Achr4G02480_001, GSMUA_Achr4G02580_001, GSMUA_Achr4G02630_001, GSMUA_Achr4G02700_001, GSMUA_Achr4G02720_001, GSMUA_Achr4G02730_001,
GSMUA_Achr4G02740_001, GSMUA_Achr4G02750_001, GSMUA_Achr4G02760_001, GSMUA_Achr4G02780_001, GSMUA_Achr4G02790_001, GSMUA_Achr4G02800_001, GSMUA_Achr4G02890_001, GSMUA_Achr4G02900_001, GSMUA_Achr4G02960_001, GSMUA_Achr4G03000_001, GSMUA_Achr4G03110_001, GSMUA_Achr4G03120_001, GSMUA_Achr4G03192_001, GSMUA_Achr4G03260_001, GSMUA_Achr4G03330_001, GSMUA_Achr4G03440_001, GSMUA_Achr4G03460_001, GSMUA_Achr4G03500_001, GSMUA_Achr4G03510_001, GSMUA_Achr4G03530_001, GSMUA_Achr4G03570_001, GSMUA_Achr4G03610_001, GSMUA_Achr4G03620_001, GSMUA_Achr4G03640_001, GSMUA_Achr4G03680_001,
GSMUA_Achr4G03700_001, GSMUA_Achr4G03780_001, GSMUA_Achr4G03810_001, GSMUA_Achr4G03850_001, GSMUA_Achr4G03890_001, GSMUA_Achr4G03920_001, GSMUA_Achr4G04010_001, GSMUA_Achr4G04070_001, GSMUA_Achr4G04120_001, GSMUA_Achr4G04130_001, GSMUA_Achr4G04140_001, GSMUA_Achr4G04150_001, GSMUA_Achr4G04220_001, GSMUA_Achr4G04270_001, GSMUA_Achr4G04310_001, GSMUA_Achr4G04330_001, GSMUA_Achr4G04340_001, GSMUA_Achr4G04350_001, GSMUA_Achr4G04380_001, GSMUA_Achr4G04400_001, GSMUA_Achr4G04450_001, GSMUA_Achr4G04470_001, GSMUA_Achr4G04480_001, GSMUA_Achr4G04510_001, GSMUA_Achr4G04530_001,
GSMUA_Achr4G04590_001, GSMUA_Achr4G04610_001, GSMUA_Achr4G04620_001, GSMUA_Achr4G04650_001, GSMUA_Achr4G04680_001, GSMUA_Achr4G04710_001, GSMUA_Achr4G04720_001, GSMUA_Achr4G04732_001, GSMUA_Achr4G04740_001, GSMUA_Achr4G04770_001, GSMUA_Achr4G04790_001, GSMUA_Achr4G04820_001, GSMUA_Achr4G04840_001, GSMUA_Achr4G04850_001, GSMUA_Achr4G04860_001, GSMUA_Achr4G04900_001, GSMUA_Achr4G04920_001, GSMUA_Achr4G04930_001, GSMUA_Achr4G04940_001, GSMUA_Achr4G04970_001, GSMUA_Achr4G04980_001, GSMUA_Achr4G04990_001, GSMUA_Achr4G05000_001, GSMUA_Achr4G05060_001, GSMUA_Achr4G05070_001,
GSMUA_Achr4G05100_001, GSMUA_Achr4G05110_001, GSMUA_Achr4G05160_001, GSMUA_Achr4G05180_001, GSMUA_Achr4G05200_001, GSMUA_Achr4G05210_001, GSMUA_Achr4G05230_001, GSMUA_Achr4G05240_001, GSMUA_Achr4G05250_001, GSMUA_Achr4G05270_001, GSMUA_Achr4G05300_001, GSMUA_Achr4G05310_001, GSMUA_Achr4G05390_001, GSMUA_Achr4G05480_001, GSMUA_Achr4G05510_001, GSMUA_Achr4G05530_001, GSMUA_Achr4G05540_001, GSMUA_Achr4G05560_001, GSMUA_Achr4G05570_001, GSMUA_Achr4G05710_001, GSMUA_Achr4G05730_001, GSMUA_Achr4G05750_001, GSMUA_Achr4G05850_001, GSMUA_Achr4G05870_001, GSMUA_Achr4G05890_001,
GSMUA_Achr4G05900_001, GSMUA_Achr4G05940_001, GSMUA_Achr4G05950_001, GSMUA_Achr4G06010_001, GSMUA_Achr4G06020_001, GSMUA_Achr4G06070_001, GSMUA_Achr4G06100_001, GSMUA_Achr4G06130_001, GSMUA_Achr4G06180_001, GSMUA_Achr4G06200_001, GSMUA_Achr4G06260_001, GSMUA_Achr4G06300_001, GSMUA_Achr4G06340_001, GSMUA_Achr4G06350_001, GSMUA_Achr4G06380_001, GSMUA_Achr4G06400_001, GSMUA_Achr4G06410_001, GSMUA_Achr4G06440_001, GSMUA_Achr4G06460_001, GSMUA_Achr4G06480_001, GSMUA_Achr4G06510_001, GSMUA_Achr4G06522_001, GSMUA_Achr4G06570_001, GSMUA_Achr4G06580_001, GSMUA_Achr4G06610_001,
GSMUA_Achr4G06640_001, GSMUA_Achr4G06650_001, GSMUA_Achr4G06720_001, GSMUA_Achr4G06730_001, GSMUA_Achr4G06770_001, GSMUA_Achr4G06800_001, GSMUA_Achr4G06810_001, GSMUA_Achr4G06870_001, GSMUA_Achr4G06950_001, GSMUA_Achr4G06980_001, GSMUA_Achr4G07030_001, GSMUA_Achr4G07040_001, GSMUA_Achr4G07140_001, GSMUA_Achr4G07190_001, GSMUA_Achr4G07200_001, GSMUA_Achr4G07210_001, GSMUA_Achr4G07240_001, GSMUA_Achr4G07250_001, GSMUA_Achr4G07370_001, GSMUA_Achr4G07380_001, GSMUA_Achr4G07390_001, GSMUA_Achr4G07420_001, GSMUA_Achr4G07430_001, GSMUA_Achr4G07440_001, GSMUA_Achr4G07540_001,
GSMUA_Achr4G07570_001, GSMUA_Achr4G07580_001, GSMUA_Achr4G07600_001, GSMUA_Achr4G07720_001, GSMUA_Achr4G07830_001, GSMUA_Achr4G07840_001, GSMUA_Achr4G07850_001, GSMUA_Achr4G07870_001, GSMUA_Achr4G07900_001, GSMUA_Achr4G07910_001, GSMUA_Achr4G07960_001, GSMUA_Achr4G08020_001, GSMUA_Achr4G08030_001, GSMUA_Achr4G08040_001, GSMUA_Achr4G08060_001, GSMUA_Achr4G08170_001, GSMUA_Achr4G08230_001, GSMUA_Achr4G08240_001, GSMUA_Achr4G08250_001, GSMUA_Achr4G08280_001, GSMUA_Achr4G08290_001, GSMUA_Achr4G08300_001, GSMUA_Achr4G08390_001, GSMUA_Achr4G08392_001, GSMUA_Achr4G08400_001,
GSMUA_Achr4G08412_001, GSMUA_Achr4G08440_001, GSMUA_Achr4G08450_001, GSMUA_Achr4G08480_001, GSMUA_Achr4G08500_001, GSMUA_Achr4G08520_001, GSMUA_Achr4G08560_001, GSMUA_Achr4G08580_001, GSMUA_Achr4G08590_001, GSMUA_Achr4G08630_001, GSMUA_Achr4G08730_001, GSMUA_Achr4G08760_001, GSMUA_Achr4G08790_001, GSMUA_Achr4G08810_001, GSMUA_Achr4G08852_001, GSMUA_Achr4G08900_001, GSMUA_Achr4G08920_001, GSMUA_Achr4G08940_001, GSMUA_Achr4G08980_001, GSMUA_Achr4G09010_001, GSMUA_Achr4G09040_001, GSMUA_Achr4G09050_001, GSMUA_Achr4G09150_001, GSMUA_Achr4G09160_001, GSMUA_Achr4G09170_001,
GSMUA_Achr4G09190_001, GSMUA_Achr4G09240_001, GSMUA_Achr4G09250_001, GSMUA_Achr4G09300_001, GSMUA_Achr4G09410_001, GSMUA_Achr4G09420_001, GSMUA_Achr4G09430_001, GSMUA_Achr4G09440_001, GSMUA_Achr4G09460_001, GSMUA_Achr4G09480_001, GSMUA_Achr4G09490_001, GSMUA_Achr4G09500_001, GSMUA_Achr4G09510_001, GSMUA_Achr4G09540_001, GSMUA_Achr4G09590_001, GSMUA_Achr4G09600_001, GSMUA_Achr4G09650_001, GSMUA_Achr4G09660_001, GSMUA_Achr4G09690_001, GSMUA_Achr4G09710_001, GSMUA_Achr4G09720_001, GSMUA_Achr4G09750_001, GSMUA_Achr4G09760_001, GSMUA_Achr4G09770_001, GSMUA_Achr4G09790_001,
GSMUA_Achr4G09860_001, GSMUA_Achr4G09870_001, GSMUA_Achr4G09890_001, GSMUA_Achr4G09900_001, GSMUA_Achr4G09910_001, GSMUA_Achr4G09940_001, GSMUA_Achr4G09980_001, GSMUA_Achr4G10020_001, GSMUA_Achr4G10030_001, GSMUA_Achr4G10040_001, GSMUA_Achr4G10060_001, GSMUA_Achr4G10070_001, GSMUA_Achr4G10080_001, GSMUA_Achr4G10120_001, GSMUA_Achr4G10150_001, GSMUA_Achr4G10210_001, GSMUA_Achr4G10240_001, GSMUA_Achr4G10260_001, GSMUA_Achr4G10310_001, GSMUA_Achr4G10320_001, GSMUA_Achr4G10340_001, GSMUA_Achr4G10440_001, GSMUA_Achr4G10460_001, GSMUA_Achr4G10470_001, GSMUA_Achr4G10500_001,
GSMUA_Achr4G10540_001, GSMUA_Achr4G10550_001, GSMUA_Achr4G10560_001, GSMUA_Achr4G10590_001, GSMUA_Achr4G10600_001, GSMUA_Achr4G10640_001, GSMUA_Achr4G10652_001, GSMUA_Achr4G10670_001, GSMUA_Achr4G10680_001, GSMUA_Achr4G10730_001, GSMUA_Achr4G10750_001, GSMUA_Achr4G10790_001, GSMUA_Achr4G10800_001, GSMUA_Achr4G10870_001, GSMUA_Achr4G10940_001, GSMUA_Achr4G10950_001, GSMUA_Achr4G11090_001, GSMUA_Achr4G11130_001, GSMUA_Achr4G11150_001, GSMUA_Achr4G11240_001, GSMUA_Achr4G11250_001, GSMUA_Achr4G11260_001, GSMUA_Achr4G11270_001, GSMUA_Achr4G11300_001, GSMUA_Achr4G11310_001,
GSMUA_Achr4G11320_001, GSMUA_Achr4G11330_001, GSMUA_Achr4G11430_001, GSMUA_Achr4G11470_001, GSMUA_Achr4G11510_001, GSMUA_Achr4G11530_001, GSMUA_Achr4G11550_001, GSMUA_Achr4G11560_001, GSMUA_Achr4G11570_001, GSMUA_Achr4G11650_001, GSMUA_Achr4G11660_001, GSMUA_Achr4G11670_001, GSMUA_Achr4G11710_001, GSMUA_Achr4G11750_001, GSMUA_Achr4G11760_001, GSMUA_Achr4G11780_001, GSMUA_Achr4G11810_001, GSMUA_Achr4G11820_001, GSMUA_Achr4G11870_001, GSMUA_Achr4G11900_001, GSMUA_Achr4G11930_001, GSMUA_Achr4G11950_001, GSMUA_Achr4G11970_001, GSMUA_Achr4G11980_001, GSMUA_Achr4G11992_001,
GSMUA_Achr4G12000_001, GSMUA_Achr4G12010_001, GSMUA_Achr4G12030_001, GSMUA_Achr4G12040_001, GSMUA_Achr4G12050_001, GSMUA_Achr4G12110_001, GSMUA_Achr4G12120_001, GSMUA_Achr4G12130_001, GSMUA_Achr4G12150_001, GSMUA_Achr4G12180_001, GSMUA_Achr4G12200_001, GSMUA_Achr4G12210_001, GSMUA_Achr4G12250_001, GSMUA_Achr4G12270_001, GSMUA_Achr4G12280_001, GSMUA_Achr4G12320_001, GSMUA_Achr4G12350_001, GSMUA_Achr4G12430_001, GSMUA_Achr4G12500_001, GSMUA_Achr4G12520_001, GSMUA_Achr4G12570_001, GSMUA_Achr4G12580_001, GSMUA_Achr4G12630_001, GSMUA_Achr4G12650_001, GSMUA_Achr4G12670_001,
GSMUA_Achr4G12710_001, GSMUA_Achr4G12720_001, GSMUA_Achr4G12750_001, GSMUA_Achr4G12760_001, GSMUA_Achr4G12770_001, GSMUA_Achr4G12830_001, GSMUA_Achr4G12840_001, GSMUA_Achr4G12850_001, GSMUA_Achr4G12860_001, GSMUA_Achr4G12880_001, GSMUA_Achr4G12900_001, GSMUA_Achr4G12910_001, GSMUA_Achr4G12930_001, GSMUA_Achr4G12980_001, GSMUA_Achr4G13010_001, GSMUA_Achr4G13080_001, GSMUA_Achr4G13110_001, GSMUA_Achr4G13120_001, GSMUA_Achr4G13130_001, GSMUA_Achr4G13140_001, GSMUA_Achr4G13160_001, GSMUA_Achr4G13170_001, GSMUA_Achr4G13230_001, GSMUA_Achr4G13240_001, GSMUA_Achr4G13270_001,
GSMUA_Achr4G13280_001, GSMUA_Achr4G13320_001, GSMUA_Achr4G13330_001, GSMUA_Achr4G13360_001, GSMUA_Achr4G13370_001, GSMUA_Achr4G13410_001, GSMUA_Achr4G13420_001, GSMUA_Achr4G13440_001, GSMUA_Achr4G13450_001, GSMUA_Achr4G13490_001, GSMUA_Achr4G13510_001, GSMUA_Achr4G13530_001, GSMUA_Achr4G13540_001, GSMUA_Achr4G13542_001, GSMUA_Achr4G13550_001, GSMUA_Achr4G13560_001, GSMUA_Achr4G13580_001, GSMUA_Achr4G13600_001, GSMUA_Achr4G13630_001, GSMUA_Achr4G13650_001, GSMUA_Achr4G13680_001, GSMUA_Achr4G13760_001, GSMUA_Achr4G13790_001, GSMUA_Achr4G13800_001, GSMUA_Achr4G13810_001,
GSMUA_Achr4G13840_001, GSMUA_Achr4G13880_001, GSMUA_Achr4G13900_001, GSMUA_Achr4G13910_001, GSMUA_Achr4G13940_001, GSMUA_Achr4G13950_001, GSMUA_Achr4G13960_001, GSMUA_Achr4G13990_001, GSMUA_Achr4G14030_001, GSMUA_Achr4G14040_001, GSMUA_Achr4G14080_001, GSMUA_Achr4G14150_001, GSMUA_Achr4G14160_001, GSMUA_Achr4G14170_001, GSMUA_Achr4G14210_001, GSMUA_Achr4G14220_001, GSMUA_Achr4G14240_001, GSMUA_Achr4G14270_001, GSMUA_Achr4G14360_001, GSMUA_Achr4G14370_001, GSMUA_Achr4G14410_001, GSMUA_Achr4G14440_001, GSMUA_Achr4G14460_001, GSMUA_Achr4G14470_001, GSMUA_Achr4G14560_001,
GSMUA_Achr4G14600_001, GSMUA_Achr4G14630_001, GSMUA_Achr4G14640_001, GSMUA_Achr4G14650_001, GSMUA_Achr4G14660_001, GSMUA_Achr4G14670_001, GSMUA_Achr4G14760_001, GSMUA_Achr4G14780_001, GSMUA_Achr4G14830_001, GSMUA_Achr4G14880_001, GSMUA_Achr4G14910_001, GSMUA_Achr4G14940_001, GSMUA_Achr4G14960_001, GSMUA_Achr4G14970_001, GSMUA_Achr4G14990_001, GSMUA_Achr4G15010_001, GSMUA_Achr4G15020_001, GSMUA_Achr4G15040_001, GSMUA_Achr4G15060_001, GSMUA_Achr4G15140_001, GSMUA_Achr4G15190_001, GSMUA_Achr4G15200_001, GSMUA_Achr4G15230_001, GSMUA_Achr4G15240_001, GSMUA_Achr4G15270_001,
GSMUA_Achr4G15280_001, GSMUA_Achr4G15360_001, GSMUA_Achr4G15530_001, GSMUA_Achr4G15540_001, GSMUA_Achr4G15560_001, GSMUA_Achr4G15602_001, GSMUA_Achr4G15610_001, GSMUA_Achr4G15660_001, GSMUA_Achr4G15670_001, GSMUA_Achr4G15700_001, GSMUA_Achr4G15730_001, GSMUA_Achr4G15740_001, GSMUA_Achr4G15760_001, GSMUA_Achr4G15800_001, GSMUA_Achr4G15860_001, GSMUA_Achr4G15930_001, GSMUA_Achr4G15940_001, GSMUA_Achr4G15970_001, GSMUA_Achr4G15980_001, GSMUA_Achr4G15990_001, GSMUA_Achr4G16070_001, GSMUA_Achr4G16120_001, GSMUA_Achr4G16130_001, GSMUA_Achr4G16160_001, GSMUA_Achr4G16190_001,
GSMUA_Achr4G16200_001, GSMUA_Achr4G16280_001, GSMUA_Achr4G16310_001, GSMUA_Achr4G16380_001, GSMUA_Achr4G16390_001, GSMUA_Achr4G16400_001, GSMUA_Achr4G16420_001, GSMUA_Achr4G16450_001, GSMUA_Achr4G16460_001, GSMUA_Achr4G16500_001, GSMUA_Achr4G16560_001, GSMUA_Achr4G16670_001, GSMUA_Achr4G16680_001, GSMUA_Achr4G16690_001, GSMUA_Achr4G16780_001, GSMUA_Achr4G16790_001, GSMUA_Achr4G16860_001, GSMUA_Achr4G16870_001, GSMUA_Achr4G16900_001, GSMUA_Achr4G16920_001, GSMUA_Achr4G16940_001, GSMUA_Achr4G16990_001, GSMUA_Achr4G17010_001, GSMUA_Achr4G17110_001, GSMUA_Achr4G17150_001

Regulon: GSMUA_Achr11G09440_001 targets
